# Phenylalanine, tyrosine and tryptophan biosynthesis - Rhizobium sophoriradicis CC511
KEGG pathway rsop00400
Organism: Rhizobium sophoriradicis CC511 (Prokaryotes > Bacteria > Alphaproteobacteria > Hyphomicrobiales)
The steps and any description are KEGG's general ones. This genome's genes are matched to them by orthology.
Only part of this genome's gene assignments is listed here.
Class: Metabolism > Amino acid metabolism

[Reactions]
- 2-Dehydro-3-deoxy-D-arabino-heptonate 7-phosphate => 3-Dehydroquinate. 2-Dehydro-3-deoxy-D-arabino-heptonate 7-phosphate <=> 3-Dehydroquinate + Orthophosphate (R03083, EC 4.2.3.4). Catalysed by 3-dehydroquinate synthase: aroB (N2597_18575).
- 3-Dehydroquinate <=> 3-Dehydroshikimate. 3-Dehydroquinate <=> 3-Dehydroshikimate + H2O (R03084, EC 4.2.1.10). Catalysed by 3-dehydroquinate dehydratase II: aroQ (N2597_07890), aroQ (N2597_08395).
